Amino sugar and nucleotide sugar metabolism in Thermofilum adornatum 1505
Subsystem of KBase model GCF_000813245.1, a genome-scale metabolic model of Thermofilum adornatum 1505. It holds 9 reactions and 8 genes.
The model file names no subsystems; reactions are grouped by the subsystem or pathway that their identifiers have in BiGG, VMH, KEGG or MetaCyc, so a group may be only a fragment of its pathway.

1. N-Acetyl-D-glucosamine-6-phosphate amidohydrolase, EC 3.5.1.25
   H2O + N-Acetyl-D-glucosamine 6-phosphate <=> Acetate + D-Glucosamine phosphate  (cytosol)
   Genes: nagA [TCARB_RS01955]

2. D-Glucosamine 1-phosphate 1,6-phosphomutase, EC 5.4.2.10
   D-Glucosamine1-phosphate <=> D-Glucosamine phosphate  (cytosol)
   Genes: TCARB_RS00925 and TCARB_RS00790 and TCARB_RS04675

3. Acetyl-CoA:D-glucosamine-1-phosphate N-acetyltransferase, EC 2.3.1.157
   Acetyl-CoA + D-Glucosamine1-phosphate => CoA + H+ + N-Acetyl-D-glucosamine1-phosphate  (cytosol)
   Genes: TCARB_RS06445

4. UTP:N-acetyl-alpha-D-glucosamine-1-phosphate uridylyltransferase, EC 2.7.7.23
   UTP + N-Acetyl-D-glucosamine1-phosphate <=> PPi + UDP-N-acetylglucosamine  (cytosol)
   Genes: TCARB_RS06445

5. UDP-N-acetyl-D-glucosamine 2-epimerase, EC 3.2.1.183, 5.1.3.14
   H2O + UDP-N-acetylglucosamine => UDP + N-Acetyl-D-mannosamine  (cytosol)
   Genes: wecB [TCARB_RS03300]

6. UDP-N-acetyl-D-glucosamine 4-epimerase, EC 5.1.3.2, 5.1.3.7
   UDP-N-acetylglucosamine <=> UDP-N-acetyl-D-galactosamine  (cytosol)
   Genes: TCARB_RS04185 and TCARB_RS02340

7. UDP-N-acetyl-D-glucosamine 2-epimerase, EC 5.1.3.14
   UDP-N-acetylglucosamine <=> UDP-N-acetyl-D-mannosamine  (cytosol)
   Genes: wecB [TCARB_RS03300]

8. Phosphoenolpyruvate:UDP-N-acetyl-D-glucosamine 1-carboxyvinyl-transferase, EC 2.5.1.7
   UDP-N-acetylglucosamine + Phosphoenolpyruvate => Phosphate + UDP-N-acetylglucosamine enolpyruvate  (cytosol)

9. UDP-N-acetylmuramate:NADP+ oxidoreductase, EC 1.1.1.158, 1.3.1.98
   NADPH + H+ + UDP-N-acetylglucosamine enolpyruvate => NADP + UDP-MurNAc  (cytosol)

Genes: wecB, TCARB_RS04185, TCARB_RS02340, nagA, TCARB_RS06445, TCARB_RS00925, TCARB_RS00790, TCARB_RS04675